# Pentose and glucuronate interconversions - Dolichospermum compactum
KEGG pathway dcm00040
Organism: Dolichospermum compactum (Prokaryotes > Bacteria > Cyanobacteriota > Dolichospermum)
The steps and any description are KEGG's general ones. This genome's genes are matched to them by orthology.
Only part of this genome's gene assignments is listed here.
Class: Metabolism > Carbohydrate metabolism

## Reactions
* UDP-glucose <=> UDP-glucuronate. UDP-glucose + H2O + 2 NAD+ <=> UDP-glucuronate + 2 NADH + 2 H+ (R00286, EC 1.1.1.22). Catalysed by UDPglucose 6-dehydrogenase: NIES806_18090.
* Xylitol <=> D-Xylulose. Xylitol + NAD+ <=> D-Xylulose + NADH + H+ (R01896, EC 1.1.1.14). Catalysed by L-iditol 2-dehydrogenase: NIES806_27730, NIES806_37590.
* D-Ribulose 5-phosphate <=> D-Xylulose 5-phosphate (R01529, EC 5.1.3.1). Catalysed by ribulose-phosphate 3-epimerase: NIES806_44530.
* D-Ribulose <=> D-Ribulose 5-phosphate. ATP + D-Ribulose <=> ADP + D-Ribulose 5-phosphate (R01526, EC 2.7.1.47). Catalysed by D-ribulokinase: NIES806_14870.
